Streptomycin biosynthesis - Sphingobium indicum UT26S
KEGG pathway sjp00521
Organism: Sphingobium indicum UT26S (Prokaryotes > Bacteria > Alphaproteobacteria > Sphingobium)
Projected from a reference pathway through KEGG orthologs, so not all of it need apply to this organism.
Class: Metabolism > Biosynthesis of other secondary metabolites

Streptomycin is an aminocyclitol-aminoglycoside antibiotic produced by Streptomyces griseus. Streptomycin consists of aminocyclitol (streptidine), 6-deoxyhexose (streptose), and N-methyl-L-glucosamine moieties, which are formed by independent biosynthetic pathways. All of the moieties are derived from D-glucose. The streptidine moiety is synthesized via myo-inositol, which is then oxidized at C-1 and transaminated to give scyllo-inosamine. After phosphorylation, the compound is transamidinated by arginine. The same procedure is repeated at the C-3 position. The streptose moiety is made from D-glucose via a dTDP-glucose pathway. The exact biosynthetic route for the N-methyl-L-glucosamine moiety is unknown, though the biosynthetic gene cluster have been proposed.

## Reactions
* dTDP-4-dehydro-beta-L-rhamnose => dTDP-L-rhamnose. dTDP-L-rhamnose + NADP+ <=> dTDP-4-dehydro-beta-L-rhamnose + NADPH + H+ (R02777, EC 1.1.1.133). Catalysed by dTDP-4-dehydrorhamnose reductase: rfbD (SJA_C2-00230).
* D-Glucose 1-phosphate <=> D-Glucose 6-phosphate (R08639, EC 5.4.2.2). Catalysed by phosphoglucomutase: pgm (SJA_C1-17850).
* D-Glucose 6-phosphate <=> 1D-myo-Inositol 3-phosphate (R07324, EC 5.5.1.4). Catalysed by myo-inositol-1-phosphate synthase: ino1 (SJA_C1-11110).
* 1D-myo-Inositol 3-phosphate => myo-Inositol. 1D-myo-Inositol 3-phosphate + H2O <=> myo-Inositol + Orthophosphate (R01187, EC 3.1.3.25). Catalysed by myo-inositol-1(or 4)-monophosphatase: cysQ (SJA_C1-00830), impA (SJA_C1-13200).
* D-Glucose => D-Glucose 6-phosphate. ATP + D-Glucose <=> ADP + D-Glucose 6-phosphate (R00299, EC 2.7.1.2). Catalysed by glucokinase: glk (SJA_C1-20880).
